Tetrahydrofolate interconversion in Zhongshania aliphaticivorans

Class: One-carbon metabolism. Proteins placed by automatic annotation (unreviewed entries).

Member: glycine hydroxymethyltransferase (EC 2.1.2.1). Genes: glyA (IHBHHGIJ_00109, A0A5S9MRV7)
  (6R)-5,10-methylene-5,6,7,8-tetrahydrofolate + glycine + H2O = (6S)-5,6,7,8-tetrahydrofolate + L-serine [RHEA:15481]
Member: methylenetetrahydrofolate reductase (NADH) (EC 1.5.1.54); methylenetetrahydrofolate reductase [NAD(P)H] (EC 1.5.1.20). Genes: metF (IHBHHGIJ_02918, A0A5S9PNU8)
  (6S)-5-methyl-5,6,7,8-tetrahydrofolate + NAD(+) = (6R)-5,10-methylene-5,6,7,8-tetrahydrofolate + NADH + H(+) [RHEA:19821]
Member: methenyltetrahydrofolate cyclohydrolase (EC 3.5.4.9); methylenetetrahydrofolate dehydrogenase (NADP(+)) (EC 1.5.1.5). Genes: folD (IHBHHGIJ_01889, A0A5S9NHL0)
  (6R)-5,10-methenyltetrahydrofolate + H2O = (6R)-10-formyltetrahydrofolate + H(+) [RHEA:23700]
  (6R)-5,10-methylene-5,6,7,8-tetrahydrofolate + NADP(+) = (6R)-5,10-methenyltetrahydrofolate + NADPH [RHEA:22812]
